A KEGG organism pathway
Organism: Veillonella atypica (Prokaryotes > Bacteria > other Bacillota > Veillonella)
The steps and any description are KEGG's general ones. This genome's genes are matched to them by orthology.

[Reactions]
- L-Asparaginyl-tRNA(Asn) => L-Aspartyl-tRNA(Asn). L-Asparaginyl-tRNA(Asn) + L-Glutamate + Orthophosphate + ADP <=> L-Aspartyl-tRNA(Asn) + L-Glutamine + ATP + H2O (R04212, EC 6.3.5.6). Catalysed by aspartyl-tRNA(Asn)/glutamyl-tRNA(Gln) amidotransferase subunit A: gatA (B7L28_04830).
- L-Glutamate => L-Glutamyl-tRNA(Gln). ATP + L-Glutamate + tRNA(Gln) <=> AMP + Diphosphate + L-Glutamyl-tRNA(Gln) (R03651, EC 6.1.1.24). Catalysed by nondiscriminating glutamyl-tRNA synthetase: B7L28_04970.
- Glutaminyl-tRNA => L-Glutamyl-tRNA(Gln). Glutaminyl-tRNA + L-Glutamate + Orthophosphate + ADP <=> L-Glutamyl-tRNA(Gln) + L-Glutamine + ATP + H2O (R03905, EC 6.3.5.7). Catalysed by aspartyl-tRNA(Asn)/glutamyl-tRNA(Gln) amidotransferase subunit A: gatA.
- L-Glutamate => L-Glutamyl-tRNA(Glu). tRNA(Glu) + L-Glutamate + ATP <=> L-Glutamyl-tRNA(Glu) + Diphosphate + AMP (R05578, EC 6.1.1.17, 6.1.1.24). Catalysed by glutamyl-tRNA synthetase: B7L28_05550; nondiscriminating glutamyl-tRNA synthetase: B7L28_04970.

[Other genes on the map]
- B7L28_02335: tRNA-Arg [K14219]
- B7L28_06670: tRNA-Arg [K14219]
- B7L28_06875: tRNA-Arg [K14219]
- B7L28_08965: tRNA-Arg [K14219]
- B7L28_07360: tRNA-Asn [K14220]
- B7L28_07385: tRNA-Asn [K14220]
- B7L28_07800: tRNA-Asn [K14220]
- B7L28_02030: tRNA-Asp [K14221]
- B7L28_03960: tRNA-Asp [K14221]
- B7L28_03975: tRNA-Cys [K14222]
- B7L28_06905: tRNA-Gln [K14223]
- B7L28_07355: tRNA-Glu [K14224]
- B7L28_07375: tRNA-Glu [K14224]
- B7L28_07805: tRNA-Glu [K14224]
- B7L28_02330: tRNA-Gly [K14225]
- B7L28_02890: tRNA-Gly [K14225]
- B7L28_03970: tRNA-Gly [K14225]
- B7L28_07365: tRNA-Gly [K14225]
- B7L28_07390: tRNA-Gly [K14225]
- B7L28_06910: tRNA-His [K14226]
- B7L28_02040: tRNA-Leu [K14228]
- B7L28_03980: tRNA-Leu [K14228]
- B7L28_05135: tRNA-Leu [K14228]
- B7L28_06860: tRNA-Leu [K14228]
- B7L28_06420: tRNA-Lys [K14229]
- B7L28_06900: tRNA-Lys [K14229]
- B7L28_07380: tRNA-Lys [K14229]
- B7L28_05985: tRNA-Met [K14230]
- B7L28_07700: tRNA-Met [K14230]
- B7L28_07710: tRNA-Met [K14230]
- B7L28_02035: tRNA-Phe [K14231]
- B7L28_03965: tRNA-Phe [K14231]
- B7L28_02325: tRNA-Pro [K14232]
- B7L28_01365: tRNA-Ser [K14233]
- B7L28_01915: tRNA-Ser [K14233]
- B7L28_02205: tRNA-Ser [K14233]
- B7L28_08685: tRNA-Ser [K14233]
- B7L28_01065: tRNA-Thr [K14234]
- B7L28_07705: tRNA-Thr [K14234]
- B7L28_07720: tRNA-Thr [K14234]
- B7L28_06880: tRNA-Trp [K14235]
- B7L28_07715: tRNA-Tyr [K14236]
- B7L28_07350: tRNA-Val [K14237]
- B7L28_07370: tRNA-Val [K14237]
- B7L28_07810: tRNA-Val [K14237]
- B7L28_04825: aspartyl/glutamyl-tRNA amidotransferase subunit
- B7L28_04835: aspartyl/glutamyl-tRNA(Asn/Gln) amidotransferase subunit

This pathway is Aminoacyl-tRNA biosynthesis - Veillonella atypica.
KEGG pathway vat00970
Class: Genetic Information Processing > Translation
